ADP-L-glycero-beta-D-manno-heptose biosynthesis in Trabulsiella odontotermitis

Class: Nucleotide-sugar biosynthesis. Proteins placed by automatic annotation (unreviewed entries).

Sub-pathway: ADP-L-glycero-beta-D-manno-heptose from D-glycero-beta-D-manno-heptose 7-phosphate
Step 2 of 4: D-glycero-beta-D-manno-heptose 1,7-bisphosphate 7-phosphatase (EC 3.1.3.82). Genes: GM31_09330 (A0A0L0GI03)
  D-glycero-beta-D-manno-heptose 1,7-bisphosphate + H2O = D-glycero-beta-D-manno-heptose 1-phosphate + phosphate [RHEA:28518]
Step 3 of 4: D-glycero-beta-D-manno-heptose 1-phosphate adenylyltransferase (EC 2.7.7.70); D-glycero-beta-D-manno-heptose-7-phosphate kinase (EC 2.7.1.167). Genes: hldE (GM31_02105, A0A0L0GR92)
  D-glycero-beta-D-manno-heptose 1-phosphate + ATP + H(+) = ADP-D-glycero-beta-D-manno-heptose + diphosphate [RHEA:27465]
  D-glycero-beta-D-manno-heptose 7-phosphate + ATP = D-glycero-beta-D-manno-heptose 1,7-bisphosphate + ADP + H(+) [RHEA:27473]
Step 4 of 4: ADP-glyceromanno-heptose 6-epimerase (EC 5.1.3.20). Genes: rfaD (GM31_06725, A0A0L0H112)
  ADP-D-glycero-beta-D-manno-heptose = ADP-L-glycero-beta-D-manno-heptose [RHEA:17577]
